L-serine biosynthesis in Aliivibrio wodanis

Class: Amino-acid biosynthesis. Proteins placed by automatic annotation (unreviewed entries).

Sub-pathway: L-serine from 3-phospho-D-glycerate
Step 1 of 3: phosphoglycerate dehydrogenase (EC 1.1.1.95); 2-oxoglutarate reductase (EC 1.1.1.399). Genes: serA (AWOD_I_2187, A0A090KL48)
  (2R)-3-phosphoglycerate + NAD(+) = 3-phosphooxypyruvate + NADH + H(+) [RHEA:12641]
  (R)-2-hydroxyglutarate + NAD(+) = 2-oxoglutarate + NADH + H(+) [RHEA:49612]
Step 2 of 3: phosphoserine transaminase (EC 2.6.1.52). Genes: serC (AWOD_I_0881, A0A090KHA3)
  O-phospho-L-serine + 2-oxoglutarate = 3-phosphooxypyruvate + L-glutamate [RHEA:14329]
  4-(phosphooxy)-L-threonine + 2-oxoglutarate = (R)-3-hydroxy-2-oxo-4-phosphooxybutanoate + L-glutamate [RHEA:16573]
Step 3 of 3: phosphoserine phosphatase (EC 3.1.3.3). Genes: serB (AWOD_I_0502, A0A090IJ59)
  O-phospho-L-serine + H2O = L-serine + phosphate [RHEA:21208]
  O-phospho-D-serine + H2O = D-serine + phosphate [RHEA:24873]
